One subsystem of 1347903.3 (emmamglass/ProbioticsAndWomensHealth), a genome-scale metabolic model of Lederbergia wuyishanensis: 6 reactions and 10 genes.
The model file names no subsystems; reactions are grouped by the subsystem or pathway that their identifiers have in BiGG, VMH, KEGG or MetaCyc, so a group may be only a fragment of its pathway.
Identifiers like nmk:CHR53_15130 are KEGG genes, often of other species, which seem to stand in for this genome's matching genes.

reaction | equation | compartment | EC | gene rule | PMID
Benzoyl phosphate phosphohydrolase | Benzoyl phosphate + H2O => Benzoate + Phosphate + H+ | cytosol | 3.6.1.7 | nmk:CHR53_15130 | -
Acylamide aminohydrolase | Benzamide + H2O => NH3 + Benzoate | cytosol | 3.5.1.4 | bfd:NCTC4823_03039 or fbt:D770_25305 or vei:Veis_0353 or bco:Bcell_3835 or kpul:GXN76_14195 or lagg:B0E33_10030 | -
vanillin:NAD oxidoreductase | Vanillin + H2O + NAD <=> Vanillate + NADH + 2 H+ | cytosol | 1.2.1.67 | pstg:E8M01_18255 | -
rxn07541 | o-Nitrobenzoate + 2 NADPH + 2 H+ <=> o-Hydroxylaminobenzoate + H2O + 2 NADP | cytosol | 1.7.1.- | ag:BAF56676 | -
4-Nitrophenylphosphatase | 4-Nitrophenyl phosphate + H2O <=> PNP + Phosphate | cytosol | 3.1.3.1, 3.1.3.2, 3.1.3.41 | psub:Pelsub_P1846 | -
Anthranilate,Nadph:Oxygen Oxidoreductase (3-Hydroxylating, Deaminating) | NADPH + O2 + 2 H+ + Anthranilate => 2,3-Dihydroxybenzoate + NADP + NH3 | cytosol | 1.14.13.35 | - | -

Genes: nmk:CHR53_15130, bfd:NCTC4823_03039, fbt:D770_25305, vei:Veis_0353, bco:Bcell_3835, kpul:GXN76_14195, lagg:B0E33_10030, pstg:E8M01_18255, ag:BAF56676, psub:Pelsub_P1846

Subsystem: Aminobenzoate degradation